Organism: Janibacter cremeus. Proteins placed by automatic annotation (unreviewed entries).

Member: apolipoprotein N-acyltransferase (EC 2.3.1.269). Genes: lnt (BJY20_000024, A0A852VHR5)
  N-terminal S-1,2-diacyl-sn-glyceryl-L-cysteinyl-[lipoprotein] + a glycerophospholipid = N-acyl-S-1,2-diacyl-sn-glyceryl-L-cysteinyl-[lipoprotein] + a 2-acyl-sn-glycero-3-phospholipid + H(+) [RHEA:48228]

Pathway: lipoprotein biosynthesis (N-acyl transfer) (protein modification) in Janibacter cremeus.
